# Carbohydrate metabolism > nucleotide sugar biosynthesis > nucleotide rhamnose biosynthesis

Organism: Triticum turgidum
Source: MapMan bin assignment (PLAZA 5.0)

Carbohydrate metabolism > nucleotide sugar biosynthesis > nucleotide rhamnose biosynthesis > UDP-L-rhamnose synthase (RHM) (5):
TRITD1Av1G188160, TRITD1Bv1G177050, TRITD4Av1G045800, TRITD4Bv1G121180, TRITD5Av1G010390

Identifier: 3.13.6
Parent bin: Carbohydrate metabolism > nucleotide sugar biosynthesis
Child terms with annotated genes: Carbohydrate metabolism > nucleotide sugar biosynthesis > nucleotide rhamnose biosynthesis > UDP-L-rhamnose synthase (RHM) (5)
